Arginine and proline metabolism in Thermoanaerobaculum aquaticum MP 01
Subsystem of EMBL GEMs Thermoanaerobaculum aquaticum MP 01, a genome-scale metabolic model of Thermoanaerobaculum aquaticum MP 01. It holds 21 reactions and 16 genes.
The model file names no subsystems; reactions are grouped by the subsystem or pathway that their identifiers have in BiGG, VMH, KEGG or MetaCyc, so a group may be only a fragment of its pathway.

reaction | equation | compartment | EC | gene rule | PMID
ADMDC: Adenosylmethionine decarboxylase | S-Adenosyl-L-methionine + H+ → S-Adenosylmethioninamine + CO2 | cytosol | 4.1.1.50 | - | -
SPMS: Spermidine synthase | S-Adenosylmethioninamine + Putrescine → 5-Methylthioadenosine + H+ + Spermidine | cytosol | 2.5.1.16 | WP_038048187.1 | -
MTAP: 5  methylthioadenosine phosphorylase | 5-Methylthioadenosine + Phosphate → Adenine + 5-Methylthio-5-deoxy-D-ribose 1-phosphate | cytosol | 2.4.2.28 | - | -
MTRI: 5-methylthioribose-1-phosphate isomerase | 5-Methylthio-5-deoxy-D-ribose 1-phosphate ⇌ 5-Methylthio-5-deoxy-D-ribulose 1-phosphate | cytosol | 5.3.1.23 | WP_053334714.1 | -
MDRPD: 5-Methylthio-5-deoxy-D-ribulose 1-phosphate dehydratase | 5-Methylthio-5-deoxy-D-ribulose 1-phosphate → H2O + 2,3-diketo-5-methylthio-1-phosphopentane | cytosol | 4.2.1.109 | - | -
DKMPPD3: 2,3-diketo-5-methylthio-1-phosphopentane degradation reaction | 3 H2O + 2 NAD+ + 2,3-diketo-5-methylthio-1-phosphopentane → Formate + 4 H+ + 2 NADH + Phosphate + 2-keto-4-methylthiobutyrate | cytosol | - | - | -
UNK3: 2-keto-4-methylthiobutyrate transamination | L-Glutamate + 2-keto-4-methylthiobutyrate → 2-Oxoglutarate + L-Methionine | cytosol | 2.6.1.5, 2.6.1.57 | WP_038049533.1 | -
ABTA: 4-aminobutyrate transaminase | 4-Aminobutanoate + 2-Oxoglutarate → L-Glutamate + Succinic semialdehyde | cytosol | 2.6.1.19 | WP_038046139.1 or WP_038048617.1 | -
SSALx: Succinate-semialdehyde dehydrogenase (NAD) | H2O + NAD+ + Succinic semialdehyde → 2 H+ + NADH + Succinate | cytosol | 1.2.1.24 | WP_038046671.1 | -
SSALy: Succinate-semialdehyde dehydrogenase (NADP) | H2O + NADP+ + Succinic semialdehyde → 2 H+ + NADPH + Succinate | cytosol | 1.2.1.79 | WP_038046671.1 or WP_081799844.1 | -
ORNTA: Ornithine transaminase | 2-Oxoglutarate + Ornithine → L-Glutamate + L-Glutamate 5-semialdehyde | cytosol | 2.6.1.13 | WP_038048569.1 | -
G5SADs: L-glutamate 5-semialdehyde dehydratase (spontaneous) | L-Glutamate 5-semialdehyde → 1-Pyrroline-5-carboxylate + H+ + H2O | cytosol | - | none (spontaneous) | -
P5CD: 1-pyrroline-5-carboxylate dehydrogenase | 1-Pyrroline-5-carboxylate + 2 H2O + NAD+ → L-Glutamate + H+ + NADH | cytosol | 1.5.1.12 | WP_038049786.1 | -
PTRCTA: Putrescine Transaminase | 2-Oxoglutarate + Putrescine → 4-Aminobutanal + L-Glutamate | cytosol | 2.6.1.82 | - | -
ABUTD: Aminobutyraldehyde dehydrogenase | 4-Aminobutanal + H2O + NAD+ → 4-Aminobutanoate + 2 H+ + NADH | cytosol | 1.2.1.3 | WP_081799844.1 | -
AMPTASEPG: Aminopeptidase (pro-gly) | H2O + L-Prolinylglycine → Glycine + L-Proline | cytosol | - | WP_038047767.1 | -
PROD2: Proline dehydrogenase | FAD + L-Proline → 1-Pyrroline-5-carboxylate + FADH2 + H+ | cytosol | 1.5.99.8 | WP_038049845.1 | -
ARGDC: Arginine decarboxylase | L-Arginine + H+ → Agmatine + CO2 | cytosol | 4.1.1.19 | WP_038050063.1 | -
AGMT: Agmatinase | Agmatine + H2O → Putrescine + Urea | cytosol | 3.5.3.11 | WP_038050044.1 | -
CBPS: Carbamoyl-phosphate synthase (glutamine-hydrolysing) | 2 ATP + L-Glutamine + H2O + Bicarbonate → 2 ADP + Carbamoyl phosphate + L-Glutamate + 2 H+ + Phosphate | cytosol | 6.3.5.5 | WP_038048523.1 or WP_038048527.1 or (WP_038048523.1 and WP_038048527.1) | -
OCBT: Ornithine carbamoyltransferase | Carbamoyl phosphate + Ornithine ⇌ L-Citrulline + H+ + Phosphate | cytosol | 2.1.3.3 | WP_038050210.1 | -